Coenzyme A biosynthesis in Mycoplasmopsis synoviae 53

Class: Cofactor biosynthesis. Proteins placed by automatic annotation (unreviewed entries).

Sub-pathway: CoA from (R)-pantothenate
Step 3 of 5: phosphopantothenoylcysteine decarboxylase (EC 4.1.1.36); phosphopantothenate--cysteine ligase (CTP) (EC 6.3.2.5). Genes: MS53_0007 (Q4A742)
  N-[(R)-4-phosphopantothenoyl]-L-cysteine + H(+) = (R)-4'-phosphopantetheine + CO2 [RHEA:16793]
  (R)-4'-phosphopantothenate + L-cysteine + CTP = N-[(R)-4-phosphopantothenoyl]-L-cysteine + CMP + diphosphate + H(+) [RHEA:19397]
Step 4 of 5: pantetheine-phosphate adenylyltransferase (EC 2.7.7.3). Genes: coaD (MS53_0651, Q4A5B3)
  (R)-4'-phosphopantetheine + ATP + H(+) = 3'-dephospho-CoA + diphosphate [RHEA:19801]
